Regulon: 29818.t000007 targets
Species: Ricinus communis
Database: PlantRegMap
Method: promoter motif matches that lie in conserved elements or pass the FunTFBS conservation filter

Targets with a functional binding site (FunTFBS) (15):
28507.t000009, 28842.t000010, 29609.t000002, 29790.t000040, 29842.t000089, 29900.t000043, 29912.t000129, 29983.t000174, 30026.t000067, 30066.t000026, 30066.t000044, 30076.t000055, 30076.t000086, 30128.t000025, 30131.t000095

Targets with a motif in a conserved element (168):
27964.t000024 28563.t000005 29801.t000103 27985.t000035 30005.t000048 30170.t000373 29628.t000034 30024.t000053 30198.t000037 30054.t000043 29747.t000034 29973.t000003 30106.t000005 27956.t000002 30131.t000174 29709.t000007 30170.t000054 28567.t000002 29850.t000005 30128.t000210 27752.t000003 30131.t000439 30073.t000068 29805.t000088 29630.t000012
30170.t000114 29742.t000030 29889.t000034 30008.t000007 29900.t000017 29680.t000077 30073.t000108 27973.t000004 29589.t000015 30147.t000214 30147.t000469 30174.t000069 28462.t000003 30174.t000563 29948.t000027 30174.t000066 29747.t000033 29818.t000001 30148.t000079 29864.t000031 30116.t000011 29912.t000210 30190.t000567 29822.t000091 30068.t000144
29780.t000063 29693.t000063 30147.t000671 27568.t000015 29644.t000016 29732.t000008 29755.t000009 29589.t000039 28350.t000004 27955.t000006 30174.t000212 30094.t000019 30170.t000014 29767.t000008 29841.t000180 30170.t000398 29945.t000005 29910.t000039 30190.t000162 29905.t000010 29647.t000052 29790.t000001 30042.t000013 30146.t000089 30204.t000095
29983.t000084 29852.t000003 29932.t000008 29716.t000004 30170.t000507 30170.t000434 29706.t000016 29908.t000083 29729.t000036 30155.t000036 29739.t000085 30147.t000530 29705.t000026 27742.t000012 29826.t000032 30138.t000160 30078.t000112 29761.t000006 29908.t000113 30221.t000006 30003.t000021 29010.t000004 29647.t000115 29864.t000020 29682.t000034
29657.t000003 29780.t000082 30131.t000348 30226.t000034 30131.t000338 30174.t000412 29631.t000055 30026.t000003 28842.t000014 30136.t000038 27538.t000003 29741.t000002 30170.t000250 29806.t000037 30146.t000182 29991.t000040 27904.t000002 30078.t000134 30203.t000005 29913.t000005 29872.t000005 28179.t000002 29900.t000087 29634.t000001 29999.t000010
30078.t000056 30131.t000273 29848.t000019 29827.t000017 29950.t000069 30131.t000353 29992.t000030 29751.t000101 29940.t000006 29765.t000014 29726.t000125 29848.t000064 29010.t000001 28822.t000002 30025.t000026 30217.t000004 30076.t000085 28447.t000001 29844.t000042 29711.t000001 29916.t000008 28256.t000008 30078.t000055 30184.t000005 30169.t000223
29895.t000005 30174.t000555 29596.t000004 29168.t000015 30059.t000004 28976.t000002 29609.t000015 27934.t000003 30190.t000139 29705.t000025 30180.t000004 29927.t000015 29981.t000002 30076.t000212 29607.t000001 29742.t000058 30128.t000486 30170.t000603
